Isopentenyl diphosphate biosynthesis via DXP pathway in Acidovorax delafieldii 2AN

Class: Isoprenoid biosynthesis. Proteins placed by automatic annotation (unreviewed entries).

Sub-pathway: isopentenyl diphosphate from 1-deoxy-D-xylulose 5-phosphate
Step 1 of 6: 1-deoxy-D-xylulose-5-phosphate reductoisomerase (EC 1.1.1.267). Genes: dxr (AcdelDRAFT_2003, C5T523)
  2-C-methyl-D-erythritol 4-phosphate + NADP(+) = 1-deoxy-D-xylulose 5-phosphate + NADPH + H(+) [RHEA:13717]
Step 2 of 6: 2-C-methyl-D-erythritol 4-phosphate cytidylyltransferase (EC 2.7.7.60). Genes: ispD (AcdelDRAFT_2475, C5T6E5)
  2-C-methyl-D-erythritol 4-phosphate + CTP + H(+) = 4-CDP-2-C-methyl-D-erythritol + diphosphate [RHEA:13429]
Step 3 of 6: 4-(cytidine 5'-diphospho)-2-C-methyl-D-erythritol kinase (EC 2.7.1.148). Genes: ispE (AcdelDRAFT_1352, C5T372)
  4-CDP-2-C-methyl-D-erythritol + ATP = 4-CDP-2-C-methyl-D-erythritol 2-phosphate + ADP + H(+) [RHEA:18437]
Step 4 of 6: 2-C-methyl-D-erythritol 2,4-cyclodiphosphate synthase (EC 4.6.1.12). Genes: ispF (AcdelDRAFT_2474, C5T6E4)
  4-CDP-2-C-methyl-D-erythritol 2-phosphate = 2-C-methyl-D-erythritol 2,4-cyclic diphosphate + CMP [RHEA:23864]
Step 5 of 6: (E)-4-hydroxy-3-methylbut-2-enyl-diphosphate synthase (flavodoxin) (EC 1.17.7.3). Genes: ispG (AcdelDRAFT_1747, C5T4B7)
  (2E)-4-hydroxy-3-methylbut-2-enyl diphosphate + oxidized [flavodoxin] + H2O + 2 H(+) = 2-C-methyl-D-erythritol 2,4-cyclic diphosphate + reduced [flavodoxin] [RHEA:43604]
Step 6 of 6: 4-hydroxy-3-methylbut-2-enyl diphosphate reductase (EC 1.17.7.4). Genes: ispH (AcdelDRAFT_4279, C5TBJ9)
  dimethylallyl diphosphate + 2 oxidized [2Fe-2S]-[ferredoxin] + H2O = (2E)-4-hydroxy-3-methylbut-2-enyl diphosphate + 2 reduced [2Fe-2S]-[ferredoxin] + 2 H(+) [RHEA:24825]
  isopentenyl diphosphate + 2 oxidized [2Fe-2S]-[ferredoxin] + H2O = (2E)-4-hydroxy-3-methylbut-2-enyl diphosphate + 2 reduced [2Fe-2S]-[ferredoxin] + 2 H(+) [RHEA:24488]
